Organism: Tepidimonas taiwanensis LMG 22826, genome GCF_020162115.1 (Betaproteobacteria); 6 of 11 orthologous groups of one pathway present.

- ThiC, 4-amino-2-methyl-5-hydroxymethylpyrimidine (HMP) synthase ThiC (COG0422; EC 4.1.99.17): LCC91_RS02010 (WP_043701350.1, 642 aa)
  5-amino-1-(5-phospho-beta-D-ribosyl)imidazole + S-adenosyl-L-methionine = 4-amino-2-methyl-5-(phosphooxymethyl)pyrimidine + CO + 5'-deoxyadenosine + formate + L-methionine + 3 H(+)
- ThiD, Hydroxymethylpyrimidine/phosphomethylpyrimidine kinase (COG0351; EC 2.7.1.49;EC 2.7.4.7): LCC91_RS04835 (WP_058615602.1, 289 aa), LCC91_RS09610 (WP_043703824.1, 289 aa)
  4-amino-5-hydroxymethyl-2-methylpyrimidine + ATP = 4-amino-2-methyl-5-(phosphooxymethyl)pyrimidine + ADP + H(+); 4-amino-2-methyl-5-(phosphooxymethyl)pyrimidine + ATP = 4-amino-2-methyl-5-(diphosphooxymethyl)pyrimidine + ADP
- ThiS, Sulfur carrier protein ThiS (COG2104): LCC91_RS02775 (WP_143897822.1, 83 aa), LCC91_RS04825 (WP_143898282.1, 69 aa)
- ThiE, Thiamine monophosphate synthase (COG0352; EC 2.5.1.3): LCC91_RS04815 (WP_224441031.1, 309 aa)
  (1) 2-[(2R,5Z)-2-carboxy-4-methylthiazol-5(2H)-ylidene]ethyl phosphate + 4-amino-2-methyl-5-(diphosphooxymethyl)pyrimidine + 2 H(+) = thiamine phosphate + CO2 + diphosphate. (2) 2-(2-carboxy-4-methylthiazol-5-yl)ethyl phosphate + 4-amino-2-methyl-5-(diphosphooxymethyl)pyrimidine + 2 H(+) = thiamine phosphate + CO2 + diphosphate. (3) 4-methyl-5-(2-phosphooxyethyl)-thiazole + 4-amino-2-methyl-5-(diphosphooxymethyl)pyrimidine + H(+) = thiamine phosphate + diphosphate
- ThiG, Thiazole synthase ThiGH, ThiG subunit (COG2022; EC 2.8.1.10): LCC91_RS04820 (WP_143898280.1, 275 aa)
  [ThiS sulfur-carrier protein]-C-terminal-Gly-aminoethanethioate + 2-iminoacetate + 1-deoxy-D-xylulose 5-phosphate = [ThiS sulfur-carrier protein]-C-terminal Gly-Gly + 2-[(2R,5Z)-2-carboxy-4-methylthiazol-5(2H)-ylidene]ethyl phosphate + 2 H2O + H(+)
- ThiL, Thiamine monophosphate kinase (COG0611; EC 2.7.4.16): LCC91_RS11385 (WP_058616661.1, 345 aa)
  thiamine phosphate + ATP = thiamine diphosphate + ADP
Not found in this genome: ThiI (COG0301), ThiH (COG1060), ThiM (COG2145), ThiN (COG1564), ThiR (COG1992)

Pathway or system: Thiamine biosynthesis.
